498199.7 (emmamglass/ProbioticsAndWomensHealth): Pantothenate and CoA biosynthesis
Organism: Dietzia cercidiphylli
13 reactions and 18 genes.
The model file names no subsystems; reactions are grouped by the subsystem or pathway that their identifiers have in BiGG, VMH, KEGG or MetaCyc, so a group may be only a fragment of its pathway.
Gene identifiers with a prefix, such as diz:CT688_05110, appear to be sequence matches in KEGG and can belong to other species.

1. CoA:apo-[acyl-carrier-protein] pantetheinephosphotransferase (rxn06023_c), EC 2.7.8.-, 2.7.8.7
   apo-ACP + CoA ⇌ Adenosine 3-5-bisphosphate + ACP  (cytosol)
   Genes: diz:CT688_05110 or ahg:AHOG_18560

2. ATP:pantothenate 4'-phosphotransferase (rxn02128_c), EC 2.7.1.33, 2.7.1.34
   Pantetheine + ATP ⇌ Phosphopantetheine + ADP + H+  (cytosol)
   Genes: diz:CT688_02835 or dpc:A6048_10620

3. Pantetheine-Phosphate Adenylyltransferase (rxn32643_c), EC 2.7.7.3
   ATP + Phosphopantetheine → PPi + Dephospho-CoA  (cytosol)
   Genes: diz:CT688_09255 or rhoz:GXP67_34180

4. Dephospho-Coa Kinase (rxn33067_c), EC 2.7.1.24
   Dephospho-CoA + ATP → ADP + CoA + H+  (cytosol)
   Genes: diz:CT688_07140 or cyi:CBM981_2086

5. ATP:pantothenate 4'-phosphotransferase (rxn12510_c), EC 2.7.1.33
   PAN + ATP ⇌ ADP + H+ + 4-phosphopantothenate  (cytosol)
   Genes: diz:CT688_02835 or dpc:A6048_10620

6. (R)-4'-Phosphopantothenate:L-Cysteine Ligase (rxn09177_c), EC 6.3.2.5
   4-phosphopantothenate + L-Cysteine + CTP → PPi + CMP + 2 H+ + (R)-4'-Phosphopantothenoyl-L-cysteine  (cytosol)
   Genes: dpc:A6048_08625

7. N-[(R)-4'-Phosphopantothenoyl]-L-cysteine carboxy-lyase (rxn02341_c), EC 4.1.1.36
   (R)-4'-Phosphopantothenoyl-L-cysteine + H+ → Phosphopantetheine + CO2  (cytosol)
   Genes: dpc:A6048_08625

8. ATP:pantothenate 4'-phosphotransferase (rxn03047_c), EC 2.7.1.33
   N-Pantothenoylcysteine + ATP ⇌ ADP + H+ + (R)-4'-Phosphopantothenoyl-L-cysteine  (cytosol)
   Genes: diz:CT688_02835 or dpc:A6048_10620

9. Acetolactate Synthase (rxn33164_c), EC 2.2.1.6
   2 Pyruvate + H+ → ALCTT + CO2  (cytosol)
   Genes: dpc:A6048_12820 or diz:CT688_09435 or diz:CT688_09440

10. 2,3-Dihydroxy-3-Methylbutanoate:Nadp+ Oxidoreductase (Isomerizing) (rxn33637_c), EC 1.1.1.86
   NADPH + H+ + ALCTT ⇌ NADP + 2,3-Dihydroxy-isovalerate  (cytosol)
   Genes: dpc:A6048_09650

11. 2,3-Dihydroxy-3-methylbutanoate hydro-lyase (rxn32553_c), EC 4.2.1.9
   2,3-Dihydroxy-isovalerate → H2O + 3-Methyl-2-oxobutanoate  (cytosol)
   Genes: dpc:A6048_10315 or dpc:A6048_09670

12. 3-CH3-2-OXOBUTANOATE-OH-CH3-XFER-RXN (rxn30578_c), EC 2.1.2.11
   H2O + 3-Methyl-2-oxobutanoate + 5-10-Methylenetetrahydrofolate ⇌ 2-Dehydropantoate + Tetrahydrofolate  (cytosol)
   Genes: dpc:A6048_06055

13. (R)-Pantoate:NADP+ 2-oxidoreductase (rxn37906_c), EC 1.1.1.169
   NADP + Pantoate ⇌ NADPH + H+ + 2-Dehydropantoate  (cytosol)
   Genes: mnv:MNVI_36400 or dpc:A6048_17455

Genes: diz:CT688_07140, cyi:CBM981_2086, diz:CT688_05110, ahg:AHOG_18560, dpc:A6048_08625, dpc:A6048_10315, dpc:A6048_09670, diz:CT688_02835, dpc:A6048_10620, dpc:A6048_12820, diz:CT688_09435, diz:CT688_09440, dpc:A6048_09650, dpc:A6048_06055, diz:CT688_09255, rhoz:GXP67_34180, mnv:MNVI_36400, dpc:A6048_17455